Organism: Algoriphagus sanaruensis. Proteins placed by automatic annotation (unreviewed entries).

Sub-pathway: UDP-alpha-D-glucuronate from UDP-alpha-D-glucose
Step 1 of 1: UDP-glucose 6-dehydrogenase (EC 1.1.1.22). Genes: AO498_14160 (A0A142ER35)
  UDP-alpha-D-glucose + 2 NAD(+) + H2O = UDP-alpha-D-glucuronate + 2 NADH + 3 H(+) [RHEA:23596]

Pathway: UDP-alpha-D-glucuronate biosynthesis (nucleotide-sugar biosynthesis) in Algoriphagus sanaruensis.
